Adenosylcobalamin biosynthesis in Noviherbaspirillum autotrophicum

Class: Cofactor biosynthesis. Proteins placed by automatic annotation (unreviewed entries).

Other members. Genes: cobD (TSA66_06530, A0A0C2BR55), cobQ (TSA66_18590, A0A0C2BWI7)
